Organism: Myotis lucifugus. Proteins placed by automatic annotation (unreviewed entries).

Member: tRNA carboxymethyluridine synthase (EC 2.3.1.311). Genes: ELP3 (G1PMC1)
  uridine(34) in tRNA + acetyl-CoA + S-adenosyl-L-methionine + H2O = 5-(carboxymethyl)uridine(34) in tRNA + 5'-deoxyadenosine + L-methionine + CoA + 2 H(+) [RHEA:61020]
Other members. Genes: ELP6 (G1NX88), ELP5 (G1P2X9), ELP4 (G1P766), URM1 (G1P8W4), ELP2 (G1PBI8), CTU2 (G1PCM2), ELP1 (G1PLD5)

Pathway: 5-methoxycarbonylmethyl-2-thiouridine-tRNA biosynthesis (trna modification) in Myotis lucifugus.
